L-lysine degradation via saccharopine pathway in Artemisia annua

Class: Amino-acid degradation. Proteins placed by automatic annotation (unreviewed entries).

Sub-pathway: glutaryl-CoA from L-lysine
Step 6 of 6: dihydrolipoyllysine-residue succinyltransferase (EC 2.3.1.61). Genes: CTI12_AA054170 (A0A2U1PK54), CTI12_AA137130 (A0A2U1PM68)
  N(6)-[(R)-dihydrolipoyl]-L-lysyl-[protein] + succinyl-CoA = N(6)-[(R)-S(8)-succinyldihydrolipoyl]-L-lysyl-[protein] + CoA [RHEA:15213]

Not placed at a step:
Other members. Genes: CTI12_AA238360 (A0A2U1NQS7)
